Organism: Neisseria iguanae. Proteins placed by automatic annotation (unreviewed entries).

Sub-pathway: L-threonine from L-aspartate
Step 1 of 5: aspartate kinase (EC 2.7.2.4). Genes: C7N83_12965 (A0A2P7TXC2)
  L-aspartate + ATP = 4-phospho-L-aspartate + ADP [RHEA:23776]
Step 2 of 5: aspartate-semialdehyde dehydrogenase (EC 1.2.1.11). Genes: asd (C7N83_10580, A0A2P7TYC6)
  L-aspartate 4-semialdehyde + phosphate + NADP(+) = 4-phospho-L-aspartate + NADPH + H(+) [RHEA:24284]
Step 4 of 5: homoserine kinase (EC 2.7.1.39). Genes: thrB (C7N83_10200, A0A2P7TYI0)
  L-homoserine + ATP = O-phospho-L-homoserine + ADP + H(+) [RHEA:13985]

Not placed at a step:
Other members. Genes: C7N83_07945 (A0A2P7TZL2)

Pathway: L-threonine biosynthesis (amino-acid biosynthesis) in Neisseria iguanae.
